indole-3-acetate biosynthesis I

Organism: Zea mays Tzi8
Source: MaizeGDB_E2P2_Tzi8 E2P2 pathway table (computationally predicted pathway/genome database)

Identifier: PWYDQC-4
Synonyms: auxin biosynthesis; IPA auxin biosynthesis; IAA biosynthesis I; indole-3-acetic acid biosynthesis I
Pathway class: Auxin Biosynthesis
Evidence in the reference record: computational

Summary (from the reference record of this pathway):
The phytohormone family of auxins regulates many plant biological processes including cell division, elongation, differentiation, root initiation, tropic responses, flowering, fruit ripening, and senescence [PMID 15749753]. Indole-3-acetic acid (IAA) is the most abundant natural plant auxin. This is the main tryptophan-dependent pathway for auxin biosynthesis in Arabidopsis thaliana and most likely other plants as well [PMID 22025724, 22155950]. Prior to the work of [PMID 22025724], each of the 2 reactions in this pathway were believed to participate in separate tryptophan-dependent pathways for auxin synthesis, one involving indole-3-pyruvate (IPA) and one involving a tryptamine intermediate (see indole-3-acetate biosynthesis II for a diagram that integrates the various pathway that have been suggested for IAA biosynthesis). However, it has now been shown that both enzymes participate in a simple pathway that generates indole-3-acetate from L-tryptophan in two steps [PMID 22025724]. Studies of Arabidopsis mutants indicate that indole acetaldehyde, previously considered an intermediate in the conversion of IPA to IAA, is not formed [PMID 22025724]. The pathway has been confirmed in several ways, including expression of the Arabidopsis YUC2 protein in E coli [PMID 22025724]. Mutations in the orthologous maize genes spi1 and vt2 greatly reduce auxin levels and have severe phenotypes, indicating that this pathway is important in maize as well [PMID 18799737, 21335375]. Double spi1/vt2 mutants have the same reduction in auxin levels as the vt2 single mutant, supporting the conclusion that these genes function in the same pathway [PMID 21335375].

Reactions in order:
1. L-tryptophan + pyruvate <=> L-alanine + (indol-3-yl)pyruvate (EC 2.6.1.99; RXN-10139)
   enzyme: L-tryptophan--pyruvate aminotransferase, encoded by Zm00042ab125240, Zm00042ab352220
2. (indol-3-yl)pyruvate + NADPH + dioxygen + H+ => (indol-3-yl)acetate + CO2 + NADP+ + H2O (EC 1.14.13.168; RXNDQC-2)
   enzyme: indole-3-pyruvate monooxygenase, encoded by Zm00042ab005230, Zm00042ab031130, Zm00042ab032020, Zm00042ab032030, Zm00042ab091050, Zm00042ab099200, Zm00042ab100480, Zm00042ab122500, Zm00042ab139670, Zm00042ab163720, Zm00042ab174020, Zm00042ab174030, Zm00042ab174040, Zm00042ab174050, Zm00042ab276480, Zm00042ab320210, Zm00042ab348050, Zm00042ab378780, Zm00042ab414410, Zm00042ab428830, Zm00042ab440070, Zm00042ab456880

Genes (24): Zm00042ab125240, Zm00042ab352220, Zm00042ab005230, Zm00042ab031130, Zm00042ab032020, Zm00042ab032030, Zm00042ab091050, Zm00042ab099200, Zm00042ab100480, Zm00042ab122500, Zm00042ab139670, Zm00042ab163720, Zm00042ab174020, Zm00042ab174030, Zm00042ab174040, Zm00042ab174050, Zm00042ab276480, Zm00042ab320210, Zm00042ab348050, Zm00042ab378780, Zm00042ab414410, Zm00042ab428830, Zm00042ab440070, Zm00042ab456880
